# Carotenoid biosynthesis - Sinorhizobium sojae
KEGG pathway esj00906
Organism: Sinorhizobium sojae (Prokaryotes > Bacteria > Alphaproteobacteria > Sinorhizobium)
Genes are placed on KEGG's reference pathway by orthology. The organism may not use every step.
Class: Metabolism > Metabolism of terpenoids and polyketides

Reactions
Geranylgeranyl diphosphate => Prephytoene diphosphate. 2 Geranylgeranyl diphosphate <=> Diphosphate + Prephytoene diphosphate (R02065, EC 2.5.1.32). Catalysed by 15-cis-phytoene synthase: SJ05684_c13900.
Prephytoene diphosphate => 15-cis-Phytoene. Prephytoene diphosphate <=> Diphosphate + 15-cis-Phytoene (R04218, EC 2.5.1.32). Catalysed by 15-cis-phytoene synthase: SJ05684_c13900.
Prephytoene diphosphate => 15-cis-Phytoene. Prephytoene diphosphate <=> all-trans-Phytoene + Diphosphate (R07270, EC 2.5.1.32). Catalysed by 15-cis-phytoene synthase: SJ05684_c13900.
